Propanoate degradation in Shewanella denitrificans OS217

Class: Organic acid metabolism. Proteins placed by automatic annotation (unreviewed entries).

Member: aconitate hydratase (EC 4.2.1.3); 2-methylisocitrate dehydratase (EC 4.2.1.99). Genes: Sden_3377 (Q12IS3)
  citrate = D-threo-isocitrate [RHEA:10336]
  (2S,3R)-3-hydroxybutane-1,2,3-tricarboxylate = 2-methyl-cis-aconitate + H2O [RHEA:17941]
Member: methylisocitrate lyase (EC 4.1.3.30). Genes: prpB (Sden_1664, Q12NM8)
  (2S,3R)-3-hydroxybutane-1,2,3-tricarboxylate = pyruvate + succinate [RHEA:16809]
